GDP-alpha-D-mannose biosynthesis in Trichuris muris

Class: Nucleotide-sugar biosynthesis. Proteins placed by automatic annotation (unreviewed entries).

Sub-pathway: alpha-D-mannose 1-phosphate from D-fructose 6-phosphate
Step 1 of 2: mannose-6-phosphate isomerase (EC 5.3.1.8). Genes: A0A5S6Q496, A0A5S6R531
  D-mannose 6-phosphate = D-fructose 6-phosphate [RHEA:12356]
Step 2 of 2: phosphomannomutase (EC 5.4.2.8). Genes: A0A5S6QTM5
  alpha-D-mannose 1-phosphate = D-mannose 6-phosphate [RHEA:11140]

Not placed at a step:
Other members. Genes: A0A5S6R5E4
